Cell cycle organisation > cytokinesis > preprophase microtubule organization > TON1-TRM-PP2A (TTP) preprophase band formation complex > PP2A-phosphatase regulatory component TON2/FASS
Digitaria exilis, MapMan bin assignment (PLAZA 5.0)

Identifier: 13.4.1.2.5
Parent bin: Cell cycle organisation > cytokinesis > preprophase microtubule organization > TON1-TRM-PP2A (TTP) preprophase band formation complex

Genes assigned to this bin (2):
- Dexi3A01G0011470
- Dexi3B01G0011550
